UDP-N-acetyl-alpha-D-glucosamine biosynthesis in Rhizobium favelukesii

Class: Nucleotide-sugar biosynthesis. Proteins placed by automatic annotation (unreviewed entries).

Sub-pathway: UDP-N-acetyl-alpha-D-glucosamine from N-acetyl-alpha-D-glucosamine 1-phosphate
Step 1 of 1: UDP-N-acetylglucosamine diphosphorylase (EC 2.7.7.23); glucosamine-1-phosphate N-acetyltransferase (EC 2.3.1.157). Genes: glmU (LPU83_2452, W6RA36)
  N-acetyl-alpha-D-glucosamine 1-phosphate + UTP + H(+) = UDP-N-acetyl-alpha-D-glucosamine + diphosphate [RHEA:13509]
  alpha-D-glucosamine 1-phosphate + acetyl-CoA = N-acetyl-alpha-D-glucosamine 1-phosphate + CoA + H(+) [RHEA:13725]
